Quinolate metabolism in Sinocyclocheilus grahami

Class: Secondary metabolite metabolism. Proteins placed by automatic annotation (unreviewed entries).

Member: aminocarboxymuconate-semialdehyde decarboxylase (EC 4.1.1.45). Genes: LOC107555032 (A0A672PY97), acmsd (A0A672T7K8)
  (2Z,4Z)-2-amino-3-carboxymuconate 6-semialdehyde + H(+) = 2-aminomuconate 6-semialdehyde + CO2 [RHEA:16557]
